Organism: Kocuria tytonicola. Proteins placed by automatic annotation (unreviewed entries).

Sub-pathway: (R)-pantoate from 3-methyl-2-oxobutanoate
Step 1 of 2: 3-methyl-2-oxobutanoate hydroxymethyltransferase (EC 2.1.2.11). Genes: panB (EAE32_06365, A0A3L9L8S5)
  (6R)-5,10-methylene-5,6,7,8-tetrahydrofolate + 3-methyl-2-oxobutanoate + H2O = 2-dehydropantoate + (6S)-5,6,7,8-tetrahydrofolate [RHEA:11824]

Sub-pathway: beta-alanine from L-aspartate
Step 1 of 1: aspartate 1-decarboxylase (EC 4.1.1.11). Genes: panD (EAE32_03135, A0A3L9L7T5)
  L-aspartate + H(+) = beta-alanine + CO2 [RHEA:19497]

Sub-pathway: (R)-pantothenate from (R)-pantoate and beta-alanine
Step 1 of 1: pantoate--beta-alanine ligase (AMP-forming) (EC 6.3.2.1). Genes: panC (EAE32_10775, A0A3L9L5U6)
  (R)-pantoate + beta-alanine + ATP = (R)-pantothenate + AMP + diphosphate + H(+) [RHEA:10912]

Pathway: (R)-pantothenate biosynthesis (cofactor biosynthesis) in Kocuria tytonicola.
